S-adenosyl-L-methionine biosynthesis in Actinomyces respiraculi

Class: Amino-acid biosynthesis. Proteins placed by automatic annotation (unreviewed entries).

Sub-pathway: S-adenosyl-L-methionine from L-methionine
Step 1 of 1: methionine adenosyltransferase (EC 2.5.1.6). Genes: metK (ID810_06085, A0A7T0LII4)
  L-methionine + ATP + H2O = S-adenosyl-L-methionine + phosphate + diphosphate [RHEA:21080]
